Organism: Brassica oleracea
Source: MapMan bin assignment (PLAZA 5.0)

Assembly factor (3):
BolC1t04864H, BolC3t17044H, BolC5t33857H

Cleavage factor (1):
BolC2t11063H

Processing endonuclease (4):
BolC4t26422H, BolC6t37157H, BolC6t37158H, BolC9t58686H

MapMan bin: Protein biosynthesis > ribosome biogenesis > rRNA biosynthesis > ITS1 rRNA removal
Identifier: 17.1.1.8
Parent bin: Protein biosynthesis > ribosome biogenesis > rRNA biosynthesis
Child terms with annotated genes: Protein biosynthesis > ribosome biogenesis > rRNA biosynthesis > ITS1 rRNA removal > assembly factor (BRX1) (3); Protein biosynthesis > ribosome biogenesis > rRNA biosynthesis > ITS1 rRNA removal > pre-rRNA cleavage factor (SLX9) (1); Protein biosynthesis > ribosome biogenesis > rRNA biosynthesis > ITS1 rRNA removal > pre-rRNA processing endonuclease (NOB1) (4)
